Nucleotide Metabolism in Aureimonas phyllosphaerae L9 753 KACC 16231 DSM 25026
Subsystem of EMBL GEMs Aureimonas phyllosphaerae L9 753 KACC 16231 DSM 25026, a genome-scale metabolic model of Aureimonas phyllosphaerae L9 753 KACC 16231 DSM 25026. It holds 3 reactions and 3 genes.
The model file names no subsystems; reactions are grouped by the subsystem or pathway that their identifiers have in BiGG, VMH, KEGG or MetaCyc, so a group may be only a fragment of its pathway.

1. Adenylate kinase (Inorganic triphosphate), EC 2.7.4.3
   AMP + Inorganic triphosphate <-> ADP + Diphosphate  (cytosol)
   Genes: WP_090964427.1

2. CTP synthase  NH3, EC 6.3.4.2
   ATP + Ammonium + UTP -> ADP + CTP + 2 H+ + Phosphate  (cytosol)
   Genes: WP_090964521.1

3. 5-Methylcytosine aminohydrolase, EC 3.5.4.1
   H+ + H2O + 5-Methylcytosine <-> Ammonium + Thymine  (cytosol)
   Genes: WP_090962757.1

Genes: WP_090964427.1, WP_090964521.1, WP_090962757.1